# Streptococcus pyogenes MGAS29284

Carbohydrate-active enzymes of this genome, by CAZy family (locus or protein name [GenBank protein]).
Taxonomy ID: 1314
Lineage: cellular organisms; Bacteria; Bacillati; Bacillota; Bacilli; Lactobacillales; Streptococcaceae; Streptococcus
Glycoside Hydrolases (GH) in 27 proteins; GlycosylTransferases (GT) in 14 proteins; Polysaccharide Lyases (PL) in 2 proteins; Carbohydrate Esterases (CE) in 2 proteins; Carbohydrate-Binding Modules (CBM) in 5 proteins

GH1 (4): DZ066_03050 [QBB58936.1]; DZ066_08595 (LacG) [QBB59964.1]; DZ066_04490 [QBB59205.1]; DZ066_07495 [QBB59766.1]
GH2 (1): DZ066_03090 [QBB58943.1]
GH13 (2): DZ066_08890 [QBB60018.1]; DZ066_09385 (TreC) [QBB60108.1]
GH13+CBM20 (1): DZ066_04585 [QBB59224.1]
GH18 (1): DZ066_01870 [QBB58727.1]
GH23 (1): DZ066_05595 [QBB59417.1]
GH25 (2): DZ066_04970 [QBB59297.1]; DZ066_07395 [QBB59746.1]
GH32 (1): DZ066_01860 [QBB58725.1]
GH38 (1): DZ066_03030 [QBB58932.1]
GH73 (5): DZ066_06565 [QBB59595.1]; DZ066_03700 [QBB59054.1]; DZ066_02050 [QBB58762.1]; DZ066_06570 [QBB59596.1]; DZ066_02465 [QBB58844.1]
GH77 (1): DZ066_04630 (MalQ) [QBB59233.1]
GH84 (1): DZ066_03045 [QBB58935.1]
GH88 (1): DZ066_07290 [QBB59727.1]
GH125 (1): DZ066_03035 [QBB58933.1]
GH170 (1): DZ066_04495 [QBB59206.1]
GHnc (1): DZ066_09905 [QBB60205.1]
GT2 (4): DZ066_06855 [QBB59651.1]; DZ066_06870 [QBB59653.1]; DZ066_06840 [QBB59648.1]; DZ066_07725 [QBB59810.1]
GT4 (3): DZ066_06875 [QBB59654.1]; DZ066_07700 [QBB59805.1]; DZ066_07695 [QBB59804.1]
GT28 (1): DZ066_03880 [QBB59090.1]
GT35 (1): DZ066_04635 (GlgP) [QBB59234.1]
GT51 (3): DZ066_00640 [QBB58513.1]; DZ066_09240 [QBB60082.1]; DZ066_02775 [QBB58896.1]
GT81 (1): DZ066_07590 [QBB59783.1]
GT119 (1): DZ066_07365 [QBB59741.1]
PL8 (1): DZ066_06110 [QBB59511.1]
PL12 (1): DZ066_07310 [QBB59731.1]
CE4 (1): DZ066_04260 [QBB59161.1]
CE9 (1): DZ066_02605 (NagA) [QBB58867.1]
CBM34+GH13 (1): DZ066_04580 [QBB59223.1]
CBM41+CBM41+CBM48+GH13 (1): DZ066_08880 [QBB60016.1]
CBM50 (1): DZ066_07900 [QBB59841.1]